CTP biosynthesis via de novo pathway in Leptosomus discolor

Class: Pyrimidine metabolism. Proteins placed by automatic annotation (unreviewed entries).

Sub-pathway: CTP from UDP
Step 2 of 2: CTP synthase (glutamine hydrolyzing) (EC 6.3.4.2). Genes: N330_11922 (A0A091Q6U3)
  UTP + L-glutamine + ATP + H2O = CTP + L-glutamate + ADP + phosphate + 2 H(+) [RHEA:26426]
